L-lysine biosynthesis via DAP pathway in Rhodosalinus sediminis

Class: Amino-acid biosynthesis. Proteins placed by automatic annotation (unreviewed entries).

Sub-pathway: (S)-tetrahydrodipicolinate from L-aspartate
Step 1 of 4: aspartate kinase (EC 2.7.2.4). Genes: DRV84_11875 (A0A3D9BPB8)
  L-aspartate + ATP = 4-phospho-L-aspartate + ADP [RHEA:23776]
Step 2 of 4: aspartate-semialdehyde dehydrogenase (EC 1.2.1.11). Genes: asd (DRV84_10075, A0A3D9BS09)
  L-aspartate 4-semialdehyde + phosphate + NADP(+) = 4-phospho-L-aspartate + NADPH + H(+) [RHEA:24284]
Step 3 of 4: 4-hydroxy-tetrahydrodipicolinate synthase (EC 4.3.3.7). Genes: dapA (DRV84_04470, A0A3D9BXS4)
  L-aspartate 4-semialdehyde + pyruvate = (2S,4S)-4-hydroxy-2,3,4,5-tetrahydrodipicolinate + H2O + H(+) [RHEA:34171]
Step 4 of 4: 4-hydroxy-tetrahydrodipicolinate reductase (EC 1.17.1.8). Genes: dapB (DRV84_04525, A0A3D9BXL8)
  (S)-2,3,4,5-tetrahydrodipicolinate + NAD(+) + H2O = (2S,4S)-4-hydroxy-2,3,4,5-tetrahydrodipicolinate + NADH + H(+) [RHEA:35323]
  (S)-2,3,4,5-tetrahydrodipicolinate + NADP(+) + H2O = (2S,4S)-4-hydroxy-2,3,4,5-tetrahydrodipicolinate + NADPH + H(+) [RHEA:35331]

Sub-pathway: LL-2,6-diaminopimelate from (S)-tetrahydrodipicolinate (succinylase route)
Step 1 of 3: 2,3,4,5-tetrahydropyridine-2,6-dicarboxylate N-succinyltransferase (EC 2.3.1.117). Genes: dapD (DRV84_07900, A0A3D9BV30)
  (S)-2,3,4,5-tetrahydrodipicolinate + succinyl-CoA + H2O = (S)-2-succinylamino-6-oxoheptanedioate + CoA [RHEA:17325]
Step 3 of 3: succinyl-diaminopimelate desuccinylase (EC 3.5.1.18). Genes: dapE (DRV84_10050, A0A3D9BS40)
  N-succinyl-(2S,6S)-2,6-diaminopimelate + H2O = (2S,6S)-2,6-diaminopimelate + succinate [RHEA:22608]

Sub-pathway: DL-2,6-diaminopimelate from LL-2,6-diaminopimelate
Step 1 of 1: diaminopimelate epimerase (EC 5.1.1.7). Genes: dapF (DRV84_04310, A0A3D9BXK4)
  (2S,6S)-2,6-diaminopimelate = meso-2,6-diaminopimelate [RHEA:15393]

Sub-pathway: L-lysine from DL-2,6-diaminopimelate
Step 1 of 1: diaminopimelate decarboxylase (EC 4.1.1.20). Genes: lysA (DRV84_01445, A0A3D9BZF8)
  meso-2,6-diaminopimelate + H(+) = L-lysine + CO2 [RHEA:15101]
